Organism: Halorubrum tebenquichense DSM 14210. Proteins placed by automatic annotation (unreviewed entries).

Sub-pathway: 5-amino-1-(5-phospho-D-ribosyl)imidazole from N(2)-formyl-N(1)-(5-phospho-D-ribosyl)glycinamide
Step 1 of 2: phosphoribosylformylglycinamidine synthase (EC 6.3.5.3). Genes: purS (C472_16279, M0DC35), purL (C472_11044, M0DJU7)
  N(2)-formyl-N(1)-(5-phospho-beta-D-ribosyl)glycinamide + L-glutamine + ATP + H2O = 2-formamido-N(1)-(5-O-phospho-beta-D-ribosyl)acetamidine + L-glutamate + ADP + phosphate + H(+) [RHEA:17129]
Step 1 of 2: phosphoribosylformylglycinamidine synthase (EC 6.3.5.3); glutaminase (EC 3.5.1.2). Genes: purQ (C472_16274, M0DAA5)
  N(2)-formyl-N(1)-(5-phospho-beta-D-ribosyl)glycinamide + L-glutamine + ATP + H2O = 2-formamido-N(1)-(5-O-phospho-beta-D-ribosyl)acetamidine + L-glutamate + ADP + phosphate + H(+) [RHEA:17129]
  L-glutamine + H2O = L-glutamate + NH4(+) [RHEA:15889]
Step 2 of 2: phosphoribosylformylglycinamidine cyclo-ligase (EC 6.3.3.1). Genes: purM (C472_04448, M0DZN3)
  2-formamido-N(1)-(5-O-phospho-beta-D-ribosyl)acetamidine + ATP = 5-amino-1-(5-phospho-beta-D-ribosyl)imidazole + ADP + phosphate + H(+) [RHEA:23032]

Sub-pathway: 5-amino-1-(5-phospho-D-ribosyl)imidazole-4-carboxylate from 5-amino-1-(5-phospho-D-ribosyl)imidazole (N5-CAIR route)
Step 1 of 2: 5-(carboxyamino)imidazole ribonucleotide synthase (EC 6.3.4.18). Genes: purK (C472_10093, M0DN45)
  5-amino-1-(5-phospho-beta-D-ribosyl)imidazole + hydrogencarbonate + ATP = 5-carboxyamino-1-(5-phospho-D-ribosyl)imidazole + ADP + phosphate + 2 H(+) [RHEA:19317]
Step 2 of 2: 5-(carboxyamino)imidazole ribonucleotide mutase (EC 5.4.99.18). Genes: purE (C472_10078, M0DQC9)
  5-carboxyamino-1-(5-phospho-D-ribosyl)imidazole + H(+) = 5-amino-1-(5-phospho-D-ribosyl)imidazole-4-carboxylate [RHEA:13193]

Sub-pathway: 5-amino-1-(5-phospho-D-ribosyl)imidazole-4-carboxamide from 5-amino-1-(5-phospho-D-ribosyl)imidazole-4-carboxylate
Step 1 of 2: phosphoribosylaminoimidazolesuccinocarboxamide synthase (EC 6.3.2.6). Genes: purC (C472_13997, M0DG68)
  5-amino-1-(5-phospho-D-ribosyl)imidazole-4-carboxylate + L-aspartate + ATP = (2S)-2-[5-amino-1-(5-phospho-beta-D-ribosyl)imidazole-4-carboxamido]succinate + ADP + phosphate + 2 H(+) [RHEA:22628]

Sub-pathway: IMP from 5-formamido-1-(5-phospho-D-ribosyl)imidazole-4-carboxamide
Step 1 of 1: IMP cyclohydrolase (EC 3.5.4.10). Genes: purO (C472_07358, M0DUJ7)
  IMP + H2O = 5-formamido-1-(5-phospho-D-ribosyl)imidazole-4-carboxamide [RHEA:18445]

Sub-pathway: N(1)-(5-phospho-D-ribosyl)glycinamide from 5-phospho-alpha-D-ribose 1-diphosphate
Step 1 of 2: amidophosphoribosyltransferase (EC 2.4.2.14). Genes: purF (C472_12136, M0DJ97)
  5-phospho-beta-D-ribosylamine + L-glutamate + diphosphate = 5-phospho-alpha-D-ribose 1-diphosphate + L-glutamine + H2O [RHEA:14905]
Step 2 of 2: phosphoribosylamine--glycine ligase (EC 6.3.4.13). Genes: purD (C472_11719, M0DLJ8)
  5-phospho-beta-D-ribosylamine + glycine + ATP = N(1)-(5-phospho-beta-D-ribosyl)glycinamide + ADP + phosphate + H(+) [RHEA:17453]

Not placed at a step:
Other members. Genes: C472_05551 (M0DU15), C472_01042 (M0E357)

Pathway: IMP biosynthesis via de novo pathway (purine metabolism) in Halorubrum tebenquichense DSM 14210.
